Organism: Malaciobacter mytili LMG 24559, genome GCF_003346775.1 (Campylobacterota); 38 of 67 orthologous groups of one pathway present.

- DusA, tRNA-dihydrouridine synthase (COG0042; EC 1.3.1.91): AMYT_RS02810 (WP_114843134.1, 310 aa)
  (1) 5,6-dihydrouridine(20) in tRNA + NADP(+) = uridine(20) in tRNA + NADPH + H(+). (2) 5,6-dihydrouridine(20) in tRNA + NAD(+) = uridine(20) in tRNA + NADH + H(+)
- MiaA, tRNA A37 N6-isopentenylltransferase MiaA (COG0324; EC 2.5.1.75): AMYT_RS00550 (WP_114840631.1, 292 aa)
  adenosine(37) in tRNA + dimethylallyl diphosphate = N(6)-dimethylallyladenosine(37) in tRNA + diphosphate
- MiaB, tRNA A37 methylthiotransferase MiaB (COG0621; EC 2.8.4.3): AMYT_RS06545 (WP_114841751.1, 422 aa), AMYT_RS12145 (WP_114842788.1, 438 aa), AMYT_RS12360 (WP_114842829.1, 447 aa)
  N(6)-dimethylallyladenosine(37) in tRNA + (sulfur carrier)-SH + AH2 + 2 S-adenosyl-L-methionine = 2-methylsulfanyl-N(6)-dimethylallyladenosine(37) in tRNA + (sulfur carrier)-H + 5'-deoxyadenosine + L-methionine + A + S-adenosyl-L-homocysteine + 2 H(+)
- TsaB, tRNA A37 threonylcarbamoyladenosine modification protein TsaB (COG1214): AMYT_RS01725 (WP_114840842.1, 150 aa)
- TsaC, tRNA A37 threonylcarbamoyladenosine synthetase subunit TsaC/SUA5/YrdC (COG0009; EC 2.7.7.87): AMYT_RS06480 (WP_114841739.1, 147 aa)
  L-threonine + hydrogencarbonate + ATP = L-threonylcarbamoyladenylate + diphosphate + H2O
- TsaD, tRNA A37 threonylcarbamoyltransferase TsaD (COG0533; EC 2.3.1.234): AMYT_RS01265 (WP_114840765.1, 329 aa)
  L-threonylcarbamoyladenylate + adenosine(37) in tRNA = N(6)-L-threonylcarbamoyladenosine(37) in tRNA + AMP + H(+)
- TsaE, tRNA A37 threonylcarbamoyladenosine biosynthesis protein TsaE (COG0802): AMYT_RS07050 (WP_114841848.1, 137 aa)
- TcdA, tRNA A37 threonylcarbamoyladenosine dehydratase (COG1179): AMYT_RS04090 (WP_114841285.1, 214 aa)
- Bud32, tRNA A37 threonylcarbamoyltransferase component Bud32 (COG3642): AMYT_RS09820 (WP_114842372.1, 254 aa)
- Trm11, tRNA G10 N-methylase Trm11 (COG1041; EC 2.1.1.214): AMYT_RS13320 (WP_114843012.1, 460 aa)
  guanosine(10) in tRNA + S-adenosyl-L-methionine = N(2)-methylguanosine(10) in tRNA + S-adenosyl-L-homocysteine + H(+)
- TrmB, tRNA G46 N7-methylase TrmB (COG0220; EC 2.1.1.33): AMYT_RS06290 (WP_114841703.1, 394 aa)
  guanosine(46) in tRNA + S-adenosyl-L-methionine = N(7)-methylguanosine(46) in tRNA + S-adenosyl-L-homocysteine
- TrmD, tRNA G37 N-methylase TrmD (COG0336; EC 2.1.1.228): AMYT_RS01915 (WP_114840880.1, 225 aa)
  guanosine(37) in tRNA + S-adenosyl-L-methionine = N(1)-methylguanosine(37) in tRNA + S-adenosyl-L-homocysteine + H(+)
- MnmA, tRNA U34 2-thiouridine synthase MnmA/TrmU, contains the PP-loop ATPase domain (COG0482; EC 2.8.1.13): AMYT_RS02940 (WP_114841078.1, 345 aa)
  S-sulfanyl-L-cysteinyl-[protein] + uridine(34) in tRNA + AH2 + ATP = 2-thiouridine(34) in tRNA + L-cysteinyl-[protein] + A + AMP + diphosphate + H(+)
- MnmC, tRNA U34 5-methylaminomethyl-2-thiouridine-forming methyltransferase MnmC (COG4121; EC 2.1.1.61): AMYT_RS00885 (WP_114840690.1, 243 aa), AMYT_RS03710 (WP_114841212.1, 547 aa)
  5-aminomethyl-2-thiouridine(34) in tRNA + S-adenosyl-L-methionine = 5-methylaminomethyl-2-thiouridine(34) in tRNA + S-adenosyl-L-homocysteine + H(+)
- MnmE, tRNA U34 5-carboxymethylaminomethyl modifying GTPase MnmE/TrmE (COG0486): AMYT_RS10370 (WP_114842459.1, 447 aa)
- MnmG, tRNA U34 5-carboxymethylaminomethyl modifying enzyme MnmG/GidA (COG0445): AMYT_RS13300 (WP_114843008.1, 623 aa)
- PcnB, tRNA nucleotidyltransferase/poly(A) polymerase (COG0617; EC 2.7.7.72): AMYT_RS02450 (WP_114840984.1, 466 aa)
  a tRNA precursor + 2 CTP + ATP = a tRNA with a 3' CCA end + 3 diphosphate
- QueA, S-adenosylmethionine:tRNA-ribosyltransferase-isomerase (queuine synthetase) (COG0809; EC 2.4.99.17): AMYT_RS08120 (WP_114843171.1, 344 aa)
  7-aminomethyl-7-carbaguanosine(34) in tRNA + S-adenosyl-L-methionine = epoxyqueuosine(34) in tRNA + adenine + L-methionine + 2 H(+)
- QueC, 7-cyano-7-deazaguanine synthase (queuosine biosynthesis) (COG0603; EC 6.3.4.20): AMYT_RS01835 (WP_114840864.1, 222 aa)
  7-carboxy-7-carbaguanine + NH4(+) + 2 ATP = 7-cyano-7-carbaguanine + 2 AMP + 2 diphosphate + 2 H(+)
- QueD, 6-pyruvoyl-tetrahydropterin synthase (COG0720; EC 4.1.2.50): AMYT_RS01830 (WP_114840863.1, 177 aa)
  7,8-dihydroneopterin 3'-triphosphate + H2O = 6-carboxy-5,6,7,8-tetrahydropterin + triphosphate + acetaldehyde + 2 H(+)
- QueE, 7-carboxy-7-deazaguanine synthase NrdG/QueE (COG0602; EC:4.3.99.3): AMYT_RS01825 (WP_114840862.1, 250 aa)
  6-carboxy-5,6,7,8-tetrahydropterin + H(+) = 7-carboxy-7-carbaguanine + NH4(+)
- QueFC, NADPH-dependent 7-cyano-7-deazaguanine reductase QueF, C-terminal domain (COG0780; EC 1.7.1.13): AMYT_RS00065 (WP_162919515.1, 125 aa)
  7-aminomethyl-7-carbaguanine + 2 NADP(+) = 7-cyano-7-carbaguanine + 2 NADPH + 3 H(+)
- SpoU, tRNA G18 (ribose-2'-O)-methylase SpoU (COG0566; EC 2.1.1.34): AMYT_RS00535 (WP_114840628.1, 229 aa)
  guanosine(18) in tRNA + S-adenosyl-L-methionine = 2'-O-methylguanosine(18) in tRNA + S-adenosyl-L-homocysteine + H(+)
- RluF, tRNA(Tyr)-35 pseudouridylate synthase RluF (COG1187): AMYT_RS00280 (WP_114840581.1, 263 aa)
- Tgt, Queuine/archaeosine tRNA-ribosyltransferase (COG0343; EC 2.4.2.29): AMYT_RS12290 (WP_114842816.1, 376 aa)
  7-aminomethyl-7-carbaguanine + guanosine(34) in tRNA = 7-aminomethyl-7-carbaguanosine(34) in tRNA + guanine
- TilS, tRNA(Ile)-lysidine synthase TilS/MesJ or tRNA-C32 2-thiocytidine synthase TtcA (COG0037; EC 6.3.4.19;EC 2.8.1.-): AMYT_RS07530 (WP_114841936.1, 252 aa), AMYT_RS12365 (WP_114842830.1, 332 aa)
  cytidine(34) in tRNA(Ile2) + L-lysine + ATP = lysidine(34) in tRNA(Ile2) + AMP + diphosphate + H(+)
- TrmA, tRNA/tmRNA/rRNA uracil-C5-methylase, TrmA/RlmC/RlmD family (COG2265; EC 2.1.1.35;EC 2.1.1.189;EC 2.1.1.190): AMYT_RS11840 (WP_114842731.1, 263 aa), AMYT_RS12925 (WP_114842935.1, 373 aa)
  uridine(54) in tRNA + S-adenosyl-L-methionine = 5-methyluridine(54) in tRNA + S-adenosyl-L-homocysteine + H(+); uridine(747) in 23S rRNA + S-adenosyl-L-methionine = 5-methyluridine(747) in 23S rRNA + S-adenosyl-L-homocysteine + H(+); uridine(1939) in 23S rRNA + S-adenosyl-L-methionine = 5-methyluridine(1939) in 23S rRNA + S-adenosyl-L-homocysteine + H(+)
- Dcm, tRNA-C38 C5-methylase DNMT2/TRDMT1 (COG0270; EC 2.1.1.204): AMYT_RS13975 (WP_114843229.1, 469 aa), AMYT_RS14020 (WP_114843238.1, 466 aa), AMYT_RS14120 (WP_114843258.1, 448 aa)
  cytidine(38) in tRNA + S-adenosyl-L-methionine = 5-methylcytidine(38) in tRNA + S-adenosyl-L-homocysteine + H(+)
- CmoB, tRNA-U34 carboxymethyltransferase CmoB (COG0500; EC 2.5.1.-): AMYT_RS11250 (WP_114842625.1, 309 aa)
- CmoM, tRNA-U34 5-carboxymethoxyuridine methylase CmoM (COG2227; EC:2.1.1.-): AMYT_RS00845 (WP_114840687.1, 199 aa), AMYT_RS12965 (WP_114842943.1, 282 aa), AMYT_RS13030 (WP_114842956.1, 225 aa)
- TapT, tRNA-U47 aminocarboxypropyltransferase TapT (COG1187; EC:2.5.1.25): AMYT_RS00280 (WP_114840581.1, 263 aa)
  a uridine in tRNA + S-adenosyl-L-methionine = a 3-[(3S)-3-amino-3-carboxypropyl]uridine in tRNA + S-methyl-5'-thioadenosine + H(+)
- TrmL, tRNA(Leu) C34 or U34 (ribose-2'-O)-methylase TrmL, contains SPOUT domain (COG0219; EC 2.1.1.207): AMYT_RS07900 (WP_114842009.1, 154 aa)
  (1) cytidine(34) in tRNA + S-adenosyl-L-methionine = 2'-O-methylcytidine(34) in tRNA + S-adenosyl-L-homocysteine + H(+). (2) 5-carboxymethylaminomethyluridine(34) in tRNA(Leu) + S-adenosyl-L-methionine = 5-carboxymethylaminomethyl-2'-O-methyluridine(34) in tRNA(Leu) + S-adenosyl-L-homocysteine + H(+)
- TrmN6, tRNA1(Val) A37 N6-methylase TrmN6 (COG4123; EC 2.1.1.223): AMYT_RS09310 (WP_114842277.1, 237 aa), AMYT_RS14040 (WP_114843242.1, 529 aa)
  adenosine(37) in tRNA1(Val) + S-adenosyl-L-methionine = N(6)-methyladenosine(37) in tRNA1(Val) + S-adenosyl-L-homocysteine + H(+)
- TrmR, tRNA 5-hydroxyU34 O-methylase TrmR/YrrM (COG4122; EC 2.1.1.-): AMYT_RS13070 (WP_114842964.1, 225 aa)
- TruA, tRNA-U38,U39,U40 pseudouridine synthase TruA (COG0101; EC 5.4.99.12): AMYT_RS12885 (WP_114842928.1, 240 aa)
  uridine(38/39/40) in tRNA = pseudouridine(38/39/40) in tRNA
- TruB, tRNA-U55 pseudouridine synthase TruB (COG0130; EC 5.4.99.25): AMYT_RS01615 (WP_114840820.1, 282 aa)
  uridine(55) in tRNA = pseudouridine(55) in tRNA
- TruD, tRNA(Glu) U13 pseudouridine synthase TruD (COG0585; EC 5.4.99.27): AMYT_RS01380 (WP_114840777.1, 333 aa), AMYT_RS04740 (WP_114841406.1, 354 aa)
  uridine(13) in tRNA = pseudouridine(13) in tRNA
- Tyw1, Wyosine [tRNA(Phe)-imidazoG37] synthetase (COG0731; EC 4.1.3.44): AMYT_RS09690 (WP_114842348.1, 301 aa)
  N(1)-methylguanosine(37) in tRNA(Phe) + pyruvate + S-adenosyl-L-methionine = 4-demethylwyosine(37) in tRNA(Phe) + 5'-deoxyadenosine + L-methionine + CO2 + H2O
Not found in this genome: MiaE (COG4445), Pcc1 (COG2892), QueG (COG1600), CCA1 (COG1746), Cgi121 (COG1617), Gcd14 (COG2519), Pus10 (COG1258), SEN2 (COG1676), SelU (COG2603), TadA (COG0590), Tan1 (COG1818), Thg1 (COG4021), TiaS (COG1571), TmcA (COG1444), TmcAL (COG1323), Trl1 (COG5324), Trm4 (COG0144), Trm5 (COG2520), Trm7 (COG0293), TrmFO (COG1206), TrmJ (COG0565), TrmK (COG2384), TrmO (COG1720), TrmY (COG1901), Trm1 (COG1867), Trm10 (COG2419), Trm14 (COG0116), Tyw3 (COG1590),  (COG2117)

Pathway or system: tRNA modification.
